Organism: Rattus norvegicus

Receptors in cell-cell communication lists:
Acvr1 (Activin receptor type-1): listed by ConnectomeDB2025; inferred from the human pair; PMID 10504300
Acvr2a (Activin receptor type-2A): listed by ConnectomeDB2025; inferred from the human pair; PMID 10504300
Acvr2b (Activin receptor type-2B): listed by ConnectomeDB2025; inferred from the human pair; PMID 10504300
Acvrl1 (Activin receptor type-1-like): listed by ConnectomeDB2025; inferred from the human pair; PMID 10504300
Bmpr1a (Bone morphogenetic protein receptor type-1A): listed by ConnectomeDB2025; inferred from the human pair; PMID 10504300, 11401330
Bmpr1b: listed by ConnectomeDB2025; inferred from the human pair; PMID 10504300
Bmpr2: listed by ConnectomeDB2025; inferred from the human pair; PMID 10504300
Hjv (Hemojuvelin): listed by ConnectomeDB2025; inferred from the human pair; PMID 23029472
Rgma: listed by ConnectomeDB2025; inferred from the human pair; PMID 23029472
Rgmb: listed by ConnectomeDB2025; inferred from the human pair; PMID 23029472

Ligand: Bmp6
Protein name: Bone morphogenetic protein 6